Purine synthesis in Paraburkholderia fungorum
Subsystem of Paraburkholderia_fungorum_MAG_06_testmultiplegenomes (TheMEMOLab/SalmonMicrobialGenomeAtlas_SMGA), a genome-scale metabolic model of Paraburkholderia fungorum. It holds 11 reactions and 9 genes.

reaction | equation | compartment | EC | gene rule | PMID
adenylsuccinate lyase | N6-(1,2-Dicarboxyethyl)-AMP ⇌ AMP + Fumarate | cytosol | 4.3.2.2 | Paraburkholderia_fungorum_MAG_06__testmultiplegenomes.RAST.CDS.1385 or Paraburkholderia_fungorum_MAG_06__testmultiplegenomes.RAST.CDS.1385 | -
adenylosuccinate lyase | (S)-2-[5-Amino-1-(5-phospho-D-ribosyl)imidazole-4-carboxamido]succinate ⇌ 5-Amino-1-(5-Phospho-D-ribosyl)imidazole-4-carboxamide + Fumarate | cytosol | 4.3.2.2 | Paraburkholderia_fungorum_MAG_06__testmultiplegenomes.RAST.CDS.1385 | -
Phosphoribosylaminoimidazolecarboxamide Formyltransferase | 10-Formyltetrahydrofolate + 5-Amino-1-(5-Phospho-D-ribosyl)imidazole-4-carboxamide ⇌ 5-Formamido-1-(5-phospho-D-ribosyl)imidazole-4-carboxamide + 5,6,7,8-Tetrahydrofolate | cytosol | 2.1.2.3 | Paraburkholderia_fungorum_MAG_06__testmultiplegenomes.RAST.CDS.1414 | -
IMP Cyclohydrolase | H2O + IMP ⇌ 5-Formamido-1-(5-phospho-D-ribosyl)imidazole-4-carboxamide | cytosol | 2.1.2.3, 3.5.4.10 | Paraburkholderia_fungorum_MAG_06__testmultiplegenomes.RAST.CDS.1414 | -
1-(5-Phosphoribosyl)-5-amino-4-imidazolecarboxamide:pyrophosphate phosphoribosyltransferase | 5-Amino-4-imidazolecarboxyamide + 5-Phospho-alpha-D-ribose 1-diphosphate → 5-Amino-1-(5-Phospho-D-ribosyl)imidazole-4-carboxamide + H+ + Diphosphate | cytosol | - | Paraburkholderia_fungorum_MAG_06__testmultiplegenomes.RAST.CDS.811 | -
phosphoribosylaminoimidazole carboxylase (mutase rxn) | 5-amino-1-(5-phospho-D-ribosyl)imidazole-4-carboxylate ⇌ 5-phosphoribosyl-5-carboxyaminoimidazole | cytosol | 5.4.99.18 | Paraburkholderia_fungorum_MAG_06__testmultiplegenomes.RAST.CDS.1494 | -
phosphoribosylglycinamide formyltransferase, irreversible | 10-Formyltetrahydrofolate + N1-(5-Phospho-D-ribosyl)glycinamide → N2-Formyl-N1-(5-phospho-D-ribosyl)glycinamide + H+ + 5,6,7,8-Tetrahydrofolate | cytosol | - | Paraburkholderia_fungorum_MAG_06__testmultiplegenomes.RAST.CDS.1775 | -
Glutamine Phosphoribosyldiphosphate Amidotransferase | L-glutamine + H2O + 5-Phospho-alpha-D-ribose 1-diphosphate → L-glutamate + Diphosphate + 5-Phospho-beta-D-ribosylamine | cytosol | 2.4.2.14 | Paraburkholderia_fungorum_MAG_06__testmultiplegenomes.RAST.CDS.125 | -
phosphoribosylaminoimidazole synthase | ATP + 2-(Formamido)-N1-(5-phospho-D-ribosyl)acetamidine → ADP + 5-amino-1-(5-phospho-D-ribosyl)imidazole + 2 H+ + phosphate | cytosol | 6.3.3.1 | Paraburkholderia_fungorum_MAG_06__testmultiplegenomes.RAST.CDS.981 | -
phosphoribosylaminoimidazole carboxylase | 5-amino-1-(5-phospho-D-ribosyl)imidazole + ATP + Bicarbonate → 5-phosphoribosyl-5-carboxyaminoimidazole + ADP + H+ + phosphate | cytosol | 6.3.4.18 | Paraburkholderia_fungorum_MAG_06__testmultiplegenomes.RAST.CDS.1495 | -
phosphoribosylaminoimidazolesuccinocarboxamide synthase | 5-amino-1-(5-phospho-D-ribosyl)imidazole-4-carboxylate + L-aspartate + ATP → (S)-2-[5-Amino-1-(5-phospho-D-ribosyl)imidazole-4-carboxamido]succinate + ADP + H+ + phosphate | cytosol | 6.3.2.6 | Paraburkholderia_fungorum_MAG_06__testmultiplegenomes.RAST.CDS.1493 | -